Pathway: Vitamin B6 metabolism - Vigna radiata (mung bean)
KEGG pathway vra00750
Organism: Vigna radiata (mung bean) (Eukaryotes > Plants > Eudicots > Pea family)
Projected from a reference pathway through KEGG orthologs, so not all of it need apply to this organism.
Class: Metabolism > Metabolism of cofactors and vitamins

Reactions:
  2-Oxo-3-hydroxy-4-phosphobutanoate <=> O-Phospho-4-hydroxy-L-threonine. O-Phospho-4-hydroxy-L-threonine + 2-Oxoglutarate <=> 2-Oxo-3-hydroxy-4-phosphobutanoate + L-Glutamate (R05085, EC 2.6.1.52). Catalysed by phosphoserine aminotransferase: 106768312, 106776308.
  Pyridoxine phosphate => Pyridoxal phosphate. Pyridoxine phosphate + Oxygen <=> Hydrogen peroxide + Pyridoxal phosphate (R00278, EC 1.4.3.5). Catalysed by pyridoxamine 5'-phosphate oxidase: 106780371; pyridoxal 5'-phosphate synthase / NAD(P)H-hydrate epimerase: 106762423.
  D-Ribose 5-phosphate + D-Glyceraldehyde 3-phosphate + L-Glutamine => Pyridoxal phosphate. D-Ribose 5-phosphate + D-Glyceraldehyde 3-phosphate + L-Glutamine <=> Pyridoxal phosphate + L-Glutamate + 3 H2O + Orthophosphate (R10089, EC 4.3.3.6). Catalysed by pyridoxal 5'-phosphate synthase pdxS subunit: 106774430; pyridoxal 5'-phosphate synthase pdxT subunit: 106773002.
  O-Phospho-4-hydroxy-L-threonine => 4-Hydroxy-L-threonine. O-Phospho-4-hydroxy-L-threonine + H2O <=> 4-Hydroxy-L-threonine + Orthophosphate (R05086, EC 4.2.3.1). Catalysed by threonine synthase: 106762734, 106769504.
  Pyridoxine <=> Pyridoxal. Pyridoxine + NADP+ <=> Pyridoxal + NADPH + H+ (R01708, EC 1.1.1.65). Catalysed by pyridoxine 4-dehydrogenase: 106775783.
  Pyridoxal => Pyridoxal phosphate. ATP + Pyridoxal <=> ADP + Pyridoxal phosphate (R00174, EC 2.7.1.35). Catalysed by pyridoxine kinase: 106757066.
  Pyridoxal phosphate => Pyridoxal. Pyridoxal phosphate + H2O <=> Pyridoxal + Orthophosphate (R00173, EC 3.1.3.74). Catalysed by pyridoxal phosphate phosphatase PHOSPHO2: 106761497, 106761515, 106768542, 106773663, 106774220, 106774221.
  Pyridoxine <=> Pyridoxal. Pyridoxine + Oxygen <=> Pyridoxal + Hydrogen peroxide (R01711, EC 1.4.3.5). Catalysed by pyridoxamine 5'-phosphate oxidase: 106780371; pyridoxal 5'-phosphate synthase / NAD(P)H-hydrate epimerase: 106762423.
  Pyridoxine => Pyridoxine phosphate. ATP + Pyridoxine <=> ADP + Pyridoxine phosphate (R01909, EC 2.7.1.35). Catalysed by pyridoxine kinase: 106757066.
  Pyridoxine phosphate => Pyridoxine. Pyridoxine + Orthophosphate <=> Pyridoxine phosphate + H2O (R01911, EC 3.1.3.74). Catalysed by pyridoxal phosphate phosphatase PHOSPHO2: 106761497, 106761515, 106768542, 106773663, 106774220, 106774221.
  Pyridoxamine phosphate => Pyridoxal phosphate. Pyridoxamine phosphate + H2O + Oxygen <=> Pyridoxal phosphate + Ammonia + Hydrogen peroxide (R00277, EC 1.4.3.5). Catalysed by pyridoxamine 5'-phosphate oxidase: 106780371; pyridoxal 5'-phosphate synthase / NAD(P)H-hydrate epimerase: 106762423.
  Pyridoxamine <=> Pyridoxal. Pyridoxamine + H2O + Oxygen <=> Pyridoxal + Ammonia + Hydrogen peroxide (R01710, EC 1.4.3.5). Catalysed by pyridoxamine 5'-phosphate oxidase: 106780371; pyridoxal 5'-phosphate synthase / NAD(P)H-hydrate epimerase: 106762423.
  Pyridoxamine => Pyridoxamine phosphate. ATP + Pyridoxamine <=> ADP + Pyridoxamine phosphate (R02493, EC 2.7.1.35). Catalysed by pyridoxine kinase: 106757066.
  Pyridoxamine phosphate => Pyridoxamine. Pyridoxamine + Orthophosphate <=> Pyridoxamine phosphate + H2O (R02494, EC 3.1.3.74). Catalysed by pyridoxal phosphate phosphatase PHOSPHO2: 106761497, 106761515, 106768542, 106773663, 106774220, 106774221.

Modules complete in this genome:
  Pyridoxal phosphate biosynthesis, R5P + glyceraldehyde-3P + glutamine => pyridoxal-P (M00916)
